Nitrate reduction (assimilation) in Cycloclasticus zancles 78-ME

Class: Nitrogen metabolism. Proteins placed by automatic annotation (unreviewed entries).

Other members. Genes: CYCME_1772 (S5TY36)
